D-gluconate degradation in Juglans regia

Class: Carbohydrate acid metabolism. Proteins placed by automatic annotation (unreviewed entries).

Member: gluconokinase (EC 2.7.1.12). Genes: LOC108997215 (A0A2I4FB96)
  D-gluconate + ATP = 6-phospho-D-gluconate + ADP + H(+) [RHEA:19433]
